Organism: Dioscorea dumetorum
Source: MapMan bin assignment (PLAZA 5.0)

Component NQO1 (2):
DDU521G0041, DDU624G0020

Component NQO2 (2):
DDU242G0023, DDU509G0132

Component NQO3 (1):
DDU550G0790

MapMan bin: Cellular respiration > oxidative phosphorylation > NADH dehydrogenase complex > module N (electron input)
Identifier: 2.4.1.1
Parent bin: Cellular respiration > oxidative phosphorylation > NADH dehydrogenase complex
Child terms with annotated genes: Cellular respiration > oxidative phosphorylation > NADH dehydrogenase complex > module N (electron input) > component NQO1 (2); Cellular respiration > oxidative phosphorylation > NADH dehydrogenase complex > module N (electron input) > component NQO2 (2); Cellular respiration > oxidative phosphorylation > NADH dehydrogenase complex > module N (electron input) > component NQO3 (1)
